A KEGG organism pathway
Organism: Brucella suis 1330 (Prokaryotes > Bacteria > Alphaproteobacteria > Brucella)
Genes are placed on KEGG's reference pathway by orthology. The organism may not use every step.

Reaction sequence 1
Step 1: D-Fructose 6-phosphate <=> D-Mannose 6-phosphate. D-Mannose 6-phosphate <=> D-Fructose 6-phosphate (R00772, EC 5.3.1.8). Catalysed by mannose-1-phosphate guanylyltransferase / mannose-6-phosphate isomerase: BRA0347; mannose-6-phosphate isomerase: manA (BR0539).
Step 2: D-Mannose 6-phosphate <=> D-Mannose 1-phosphate (R01818, EC 5.4.2.8). Catalysed by phosphomannomutase: BR0537, BRA0348.
Step 3: D-Mannose 1-phosphate => GDP-mannose. GTP + D-Mannose 1-phosphate <=> Diphosphate + GDP-mannose (R00885, EC 2.7.7.13). Catalysed by mannose-1-phosphate guanylyltransferase: BR0538; mannose-1-phosphate guanylyltransferase / mannose-6-phosphate isomerase: BRA0347.

Reaction sequence 2
Step 1: GDP-mannose => GDP-4-dehydro-6-deoxy-D-mannose. GDP-mannose <=> GDP-4-dehydro-6-deoxy-D-mannose + H2O (R00888, EC 4.2.1.47). Catalysed by GDPmannose 4,6-dehydratase: gmd (BR0522), BRA0419.
Step 2: GDP-4-dehydro-6-deoxy-D-mannose => GDP-L-fucose. GDP-L-fucose + NADP+ <=> GDP-4-dehydro-6-deoxy-D-mannose + NADPH + H+ (R05692, EC 1.1.1.271). Catalysed by GDP-L-fucose synthase: BRA0418.

Further reactions
- D-Fructose => D-Fructose 6-phosphate. ATP + D-Fructose <=> ADP + D-Fructose 6-phosphate (R00760, EC 2.7.1.4). Catalysed by fructokinase: cscK (BR0115).
- D-Fructose 1,6-bisphosphate => D-Fructose 6-phosphate. D-Fructose 1,6-bisphosphate + H2O <=> D-Fructose 6-phosphate + Orthophosphate (R00762, EC 3.1.3.11). Catalysed by fructose-1,6-bisphosphatase I: fbp (BRA0872); fructose-1,6-bisphosphatase II / sedoheptulose-1,7-bisphosphatase: glpX (BR1273).
- D-Fructose 1,6-bisphosphate <=> D-Glyceraldehyde 3-phosphate. D-Fructose 1,6-bisphosphate <=> Glycerone phosphate + D-Glyceraldehyde 3-phosphate (R01068, EC 4.1.2.13). Catalysed by fructose-bisphosphate aldolase, class II: fbaA (BRA0871).
- D-Glyceraldehyde 3-phosphate <=> Glycerone phosphate (R01015, EC 5.3.1.1). Catalysed by triosephosphate isomerase (TIM): tpiA-1 (BR1138).
- D-Fructose 1-phosphate <=> Glycerone phosphate + D-Glyceraldehyde (R02568, EC 4.1.2.13). Catalysed by fructose-bisphosphate aldolase, class II: fbaA.
- D-Mannose => D-Mannose 6-phosphate. Protein N(pi)-phospho-L-histidine + D-Mannose <=> Protein histidine + D-Mannose 6-phosphate (R02630, EC 2.7.1.191). Catalysed by mannose PTS system EIIA component: BR2094.
- 2,4-Diketo-3-deoxy-L-fuconate => (S)-Lactate. 2,4-Diketo-3-deoxy-L-fuconate + H2O <=> (S)-Lactate + Pyruvate (R10691, EC 3.7.1.26). Catalysed by 2,4-didehydro-3-deoxy-L-rhamnonate hydrolase: BR0244.
- alpha-D-Glucose <=> D-Fructose (R00878, EC 5.3.1.5). Catalysed by xylose isomerase: xylA (BR0547).
- L-Fuculose 1-phosphate => (S)-Lactaldehyde + Glycerone phosphate. L-Fuculose 1-phosphate <=> Glycerone phosphate + (S)-Lactaldehyde (R02262, EC 4.1.2.17). Catalysed by L-fuculose-phosphate aldolase: BRA1110.
- L-Fuconate => 2-Dehydro-3-deoxy-L-fuconate. L-Fuconate <=> 2-Dehydro-3-deoxy-L-fuconate + H2O (R03688, EC 4.2.1.68). Catalysed by L-fuconate dehydratase: BR0245.
- 2-Dehydro-3-deoxy-L-fuconate => 2,4-Diketo-3-deoxy-L-fuconate. 2-Dehydro-3-deoxy-L-fuconate + NAD+ <=> 2,4-Diketo-3-deoxy-L-fuconate + NADH + H+ (R10690, EC 1.1.1.434). Catalysed by 2-dehydro-3-deoxy-L-fuconate 4-dehydrogenase: BR0243.
- alpha-L-Fucopyranose <=> beta-L-Fucopyranose (R10764, EC 5.1.3.29). Catalysed by L-fucose mutarotase: fucU (BR1337).
- D-Mannitol 1-phosphate <=> Mannitol. D-Mannitol 1-phosphate + H2O <=> Mannitol + Orthophosphate (R02167, EC 3.1.3.22). Catalysed by mannitol-1-/sugar-/sorbitol-6-phosphatase: BR0861.

The pathway described above: Fructose and mannose metabolism - Brucella suis 1330
KEGG pathway bms00051
Class: Metabolism > Carbohydrate metabolism

Modules complete in this genome
- GDP-L-Fuc biosynthesis, GDP-Man => GDP-L-Fuc (M01016)
- GDP-Man biosynthesis, Fru-6P => GDP-Man (M01000)
